OPP > non-reductive PP > transaldolase
Physcomitrium patens, MapMan bin assignment (MapMan 3, cosmoss V1.6)

Identifier: 7.2.2
Parent bin: OPP > non-reductive PP

Genes assigned to this bin (4):
Pp1s291_43V6.1, Pp1s159_68V6.1, Pp1s159_68V6.3, Pp1s159_68V6.2
